Protein translocation > chloroplast > thylakoid membrane SRP insertion system > SRP43-SRP54 transit complex > component cpSRP43
Olea europaea, MapMan bin assignment (PLAZA 5.0)

Identifier: 23.1.7.3.1
Parent bin: Protein translocation > chloroplast > thylakoid membrane SRP insertion system > SRP43-SRP54 transit complex

Genes assigned to this bin (1):
- Oeu019189.1
